Chorismate biosynthesis in Mycena sanguinolenta

Class: Metabolic intermediate biosynthesis. Proteins placed by automatic annotation (unreviewed entries).

Sub-pathway: chorismate from D-erythrose 4-phosphate and phosphoenolpyruvate
Step 1 of 7: 3-deoxy-7-phosphoheptulonate synthase (EC 2.5.1.54). Genes: MSAN_00854300 (A0A8H6Z230)
  D-erythrose 4-phosphate + phosphoenolpyruvate + H2O = 7-phospho-2-dehydro-3-deoxy-D-arabino-heptonate + phosphate [RHEA:14717]
Step 5 of 7: shikimate kinase (EC 2.7.1.71). Genes: MSAN_00003700 (A0A8H6ZBI0)
  shikimate + ATP = 3-phosphoshikimate + ADP + H(+) [RHEA:13121]
Step 6 of 7: 3-phosphoshikimate 1-carboxyvinyltransferase (EC 2.5.1.19); 3-dehydroquinate synthase (EC 4.2.3.4); 3-dehydroquinate dehydratase (EC 4.2.1.10); shikimate dehydrogenase (NADP(+)) (EC 1.1.1.25); shikimate kinase (EC 2.7.1.71). Genes: MSAN_00188400 (A0A8H6ZEQ5)
  3-phosphoshikimate + phosphoenolpyruvate = 5-O-(1-carboxyvinyl)-3-phosphoshikimate + phosphate [RHEA:21256]
  7-phospho-2-dehydro-3-deoxy-D-arabino-heptonate = 3-dehydroquinate + phosphate [RHEA:21968]
  3-dehydroquinate = 3-dehydroshikimate + H2O [RHEA:21096]
  shikimate + NADP(+) = 3-dehydroshikimate + NADPH + H(+) [RHEA:17737]
  shikimate + ATP = 3-phosphoshikimate + ADP + H(+) [RHEA:13121]
Step 7 of 7: chorismate synthase (EC 4.2.3.5). Genes: MSAN_00804200 (A0A8H6Z019)
  5-O-(1-carboxyvinyl)-3-phosphoshikimate = chorismate + phosphate [RHEA:21020]
